Pathway: Fatty acid biosynthesis - Pseudalgibacter alginicilyticus
KEGG pathway ahz00061
Organism: Pseudalgibacter alginicilyticus (Prokaryotes > Bacteria > Bacteroidota > Pseudalgibacter)
Derived from the reference map by orthology, which does not show that the pathway is active here.
Class: Metabolism > Lipid metabolism

[Fatty acid biosynthesis, elongation (module M00083, complete in this genome)]
Step 1: Acetyl-[acyl-carrier protein] + Malonyl-[acyl-carrier protein] => Acetoacetyl-[acp]. Acetyl-[acyl-carrier protein] + Malonyl-[acyl-carrier protein] <=> Acetoacetyl-[acp] + CO2 + Acyl-carrier protein (R04355, EC 2.3.1.179). Catalysed by 3-oxoacyl-[acyl-carrier-protein] synthase II: APS56_11420.
Step 2: Acetoacetyl-[acp] <=> (3R)-3-Hydroxybutanoyl-[acyl-carrier protein]. (3R)-3-Hydroxybutanoyl-[acyl-carrier protein] + NADP+ <=> Acetoacetyl-[acp] + NADPH + H+ (R04533, EC 1.1.1.100). Catalysed by 3-oxoacyl-[acyl-carrier protein] reductase: APS56_02005, APS56_02855, APS56_14270, APS56_15130.
Step 3: (3R)-3-Hydroxybutanoyl-[acyl-carrier protein] <=> But-2-enoyl-[acyl-carrier protein]. (3R)-3-Hydroxybutanoyl-[acyl-carrier protein] <=> But-2-enoyl-[acyl-carrier protein] + H2O (R04428, EC 4.2.1.59). Catalysed by UDP-3-O-[3-hydroxymyristoyl] N-acetylglucosamine deacetylase / 3-hydroxyacyl-[acyl-carrier-protein] dehydratase: APS56_02030.
Step 4: But-2-enoyl-[acyl-carrier protein] <=> Butyryl-[acp]. Butyryl-[acp] + NAD+ <=> But-2-enoyl-[acyl-carrier protein] + NADH + H+ (R04429, EC 1.3.1.9). Catalysed by enoyl-[acyl-carrier protein] reductase I: APS56_16400; enoyl-[acyl-carrier protein] reductase II: APS56_04370. Alternatively: Butyryl-[acp] + NADP+ <=> But-2-enoyl-[acyl-carrier protein] + NADPH + H+ (R04430, EC 1.3.1.10). Catalysed by enoyl-[acyl-carrier protein] reductase I: APS56_16400.
Step 5: Butyryl-[acp] + Malonyl-[acyl-carrier protein] => 3-Oxohexanoyl-[acp]. Butyryl-[acp] + Malonyl-[acyl-carrier protein] <=> 3-Oxohexanoyl-[acp] + CO2 + Acyl-carrier protein (R04952, EC 2.3.1.179). Catalysed by 3-oxoacyl-[acyl-carrier-protein] synthase II: APS56_11420.
Step 6: 3-Oxohexanoyl-[acp] <=> (3R)-3-Hydroxyhexanoyl-[acyl-carrier protein]. (3R)-3-Hydroxyhexanoyl-[acyl-carrier protein] + NADP+ <=> 3-Oxohexanoyl-[acp] + NADPH + H+ (R04953, EC 1.1.1.100). Catalysed by 3-oxoacyl-[acyl-carrier protein] reductase: APS56_02005, APS56_02855, APS56_14270, APS56_15130.
Step 7: (3R)-3-Hydroxyhexanoyl-[acyl-carrier protein] <=> trans-Hex-2-enoyl-[acp]. (3R)-3-Hydroxyhexanoyl-[acyl-carrier protein] <=> trans-Hex-2-enoyl-[acp] + H2O (R04954, EC 4.2.1.59). Catalysed by UDP-3-O-[3-hydroxymyristoyl] N-acetylglucosamine deacetylase / 3-hydroxyacyl-[acyl-carrier-protein] dehydratase: APS56_02030.
Step 8: trans-Hex-2-enoyl-[acp] <=> Hexanoyl-[acp]. Hexanoyl-[acp] + NAD+ <=> trans-Hex-2-enoyl-[acp] + NADH + H+ (R04955, EC 1.3.1.9). Catalysed by enoyl-[acyl-carrier protein] reductase I: APS56_16400; enoyl-[acyl-carrier protein] reductase II: APS56_04370. Alternatively: Hexanoyl-[acp] + NADP+ <=> trans-Hex-2-enoyl-[acp] + NADPH + H+ (R04956, EC 1.3.1.10). Catalysed by enoyl-[acyl-carrier protein] reductase I: APS56_16400.
Step 9: Hexanoyl-[acp] + Malonyl-[acyl-carrier protein] => 3-Oxooctanoyl-[acp]. Hexanoyl-[acp] + Malonyl-[acyl-carrier protein] <=> 3-Oxooctanoyl-[acp] + CO2 + Acyl-carrier protein (R04957, EC 2.3.1.179). Catalysed by 3-oxoacyl-[acyl-carrier-protein] synthase II: APS56_11420.
Step 10: 3-Oxooctanoyl-[acp] <=> (3R)-3-Hydroxyoctanoyl-[acyl-carrier protein]. (3R)-3-Hydroxyoctanoyl-[acyl-carrier protein] + NADP+ <=> 3-Oxooctanoyl-[acp] + NADPH + H+ (R04536, EC 1.1.1.100). Catalysed by 3-oxoacyl-[acyl-carrier protein] reductase: APS56_02005, APS56_02855, APS56_14270, APS56_15130.
Step 11: (3R)-3-Hydroxyoctanoyl-[acyl-carrier protein] <=> trans-Oct-2-enoyl-[acp]. (3R)-3-Hydroxyoctanoyl-[acyl-carrier protein] <=> trans-Oct-2-enoyl-[acp] + H2O (R04537, EC 4.2.1.59). Catalysed by UDP-3-O-[3-hydroxymyristoyl] N-acetylglucosamine deacetylase / 3-hydroxyacyl-[acyl-carrier-protein] dehydratase: APS56_02030.
Step 12: trans-Oct-2-enoyl-[acp] <=> Octanoyl-[acp]. Octanoyl-[acp] + NAD+ <=> trans-Oct-2-enoyl-[acp] + NADH + H+ (R04958, EC 1.3.1.9). Catalysed by enoyl-[acyl-carrier protein] reductase I: APS56_16400; enoyl-[acyl-carrier protein] reductase II: APS56_04370. Alternatively: Octanoyl-[acp] + NADP+ <=> trans-Oct-2-enoyl-[acp] + NADPH + H+ (R04959, EC 1.3.1.10). Catalysed by enoyl-[acyl-carrier protein] reductase I: APS56_16400.
Step 13: Octanoyl-[acp] + Malonyl-[acyl-carrier protein] => 3-Oxodecanoyl-[acp]. Octanoyl-[acp] + Malonyl-[acyl-carrier protein] <=> 3-Oxodecanoyl-[acp] + CO2 + Acyl-carrier protein (R04960, EC 2.3.1.179). Catalysed by 3-oxoacyl-[acyl-carrier-protein] synthase II: APS56_11420.
Step 14: 3-Oxodecanoyl-[acp] <=> (3R)-3-Hydroxydecanoyl-[acyl-carrier protein]. (3R)-3-Hydroxydecanoyl-[acyl-carrier protein] + NADP+ <=> 3-Oxodecanoyl-[acp] + NADPH (R04534, EC 1.1.1.100). Catalysed by 3-oxoacyl-[acyl-carrier protein] reductase: APS56_02005, APS56_02855, APS56_14270, APS56_15130.
Step 15: (3R)-3-Hydroxydecanoyl-[acyl-carrier protein] <=> trans-Dec-2-enoyl-[acp]. (3R)-3-Hydroxydecanoyl-[acyl-carrier protein] <=> trans-Dec-2-enoyl-[acp] + H2O (R04535, EC 4.2.1.59). Catalysed by UDP-3-O-[3-hydroxymyristoyl] N-acetylglucosamine deacetylase / 3-hydroxyacyl-[acyl-carrier-protein] dehydratase: APS56_02030.
Step 16: trans-Dec-2-enoyl-[acp] <=> Decanoyl-[acp]. Decanoyl-[acp] + NAD+ <=> trans-Dec-2-enoyl-[acp] + NADH + H+ (R04961, EC 1.3.1.9). Catalysed by enoyl-[acyl-carrier protein] reductase I: APS56_16400; enoyl-[acyl-carrier protein] reductase II: APS56_04370. Alternatively: Decanoyl-[acp] + NADP+ <=> trans-Dec-2-enoyl-[acp] + NADPH + H+ (R04962, EC 1.3.1.10). Catalysed by enoyl-[acyl-carrier protein] reductase I: APS56_16400.
Step 17: Decanoyl-[acp] + Malonyl-[acyl-carrier protein] => 3-Oxododecanoyl-[acp]. Decanoyl-[acp] + Malonyl-[acyl-carrier protein] <=> 3-Oxododecanoyl-[acp] + CO2 + Acyl-carrier protein (R04963, EC 2.3.1.179). Catalysed by 3-oxoacyl-[acyl-carrier-protein] synthase II: APS56_11420.
Step 18: 3-Oxododecanoyl-[acp] <=> (3R)-3-Hydroxydodecanoyl-[acyl-carrier protein]. (3R)-3-Hydroxydodecanoyl-[acyl-carrier protein] + NADP+ <=> 3-Oxododecanoyl-[acp] + NADPH + H+ (R04964, EC 1.1.1.100). Catalysed by 3-oxoacyl-[acyl-carrier protein] reductase: APS56_02005, APS56_02855, APS56_14270, APS56_15130.
Step 19: (3R)-3-Hydroxydodecanoyl-[acyl-carrier protein] <=> trans-Dodec-2-enoyl-[acp]. (3R)-3-Hydroxydodecanoyl-[acyl-carrier protein] <=> trans-Dodec-2-enoyl-[acp] + H2O (R04965, EC 4.2.1.59). Catalysed by UDP-3-O-[3-hydroxymyristoyl] N-acetylglucosamine deacetylase / 3-hydroxyacyl-[acyl-carrier-protein] dehydratase: APS56_02030.
Step 20: trans-Dodec-2-enoyl-[acp] <=> Dodecanoyl-[acyl-carrier protein]. Dodecanoyl-[acyl-carrier protein] + NAD+ <=> trans-Dodec-2-enoyl-[acp] + NADH + H+ (R04724, EC 1.3.1.9). Catalysed by enoyl-[acyl-carrier protein] reductase I: APS56_16400; enoyl-[acyl-carrier protein] reductase II: APS56_04370. Alternatively: Dodecanoyl-[acyl-carrier protein] + NADP+ <=> trans-Dodec-2-enoyl-[acp] + NADPH + H+ (R04725, EC 1.3.1.10). Catalysed by enoyl-[acyl-carrier protein] reductase I: APS56_16400.
Step 21: Dodecanoyl-[acyl-carrier protein] + Malonyl-[acyl-carrier protein] => 3-Oxotetradecanoyl-[acp]. Dodecanoyl-[acyl-carrier protein] + Malonyl-[acyl-carrier protein] <=> 3-Oxotetradecanoyl-[acp] + CO2 + Acyl-carrier protein (R04726, EC 2.3.1.179). Catalysed by 3-oxoacyl-[acyl-carrier-protein] synthase II: APS56_11420.
Step 22: 3-Oxotetradecanoyl-[acp] <=> (3R)-3-Hydroxytetradecanoyl-[acyl-carrier protein]. (3R)-3-Hydroxytetradecanoyl-[acyl-carrier protein] + NADP+ <=> 3-Oxotetradecanoyl-[acp] + NADPH + H+ (R04566, EC 1.1.1.100). Catalysed by 3-oxoacyl-[acyl-carrier protein] reductase: APS56_02005, APS56_02855, APS56_14270, APS56_15130.
Step 23: (3R)-3-Hydroxytetradecanoyl-[acyl-carrier protein] <=> trans-Tetradec-2-enoyl-[acp]. (3R)-3-Hydroxytetradecanoyl-[acyl-carrier protein] <=> trans-Tetradec-2-enoyl-[acp] + H2O (R04568, EC 4.2.1.59). Catalysed by UDP-3-O-[3-hydroxymyristoyl] N-acetylglucosamine deacetylase / 3-hydroxyacyl-[acyl-carrier-protein] dehydratase: APS56_02030.
Step 24: trans-Tetradec-2-enoyl-[acp] <=> Tetradecanoyl-[acp]. Tetradecanoyl-[acp] + NAD+ <=> trans-Tetradec-2-enoyl-[acp] + NADH + H+ (R04966, EC 1.3.1.9). Catalysed by enoyl-[acyl-carrier protein] reductase I: APS56_16400; enoyl-[acyl-carrier protein] reductase II: APS56_04370. Alternatively: Tetradecanoyl-[acp] + NADP+ <=> trans-Tetradec-2-enoyl-[acp] + NADPH + H+ (R04967, EC 1.3.1.10). Catalysed by enoyl-[acyl-carrier protein] reductase I: APS56_16400.
Step 25: Tetradecanoyl-[acp] + Malonyl-[acyl-carrier protein] => 3-Oxohexadecanoyl-[acp]. Tetradecanoyl-[acp] + Malonyl-[acyl-carrier protein] <=> 3-Oxohexadecanoyl-[acp] + CO2 + Acyl-carrier protein (R04968, EC 2.3.1.179). Catalysed by 3-oxoacyl-[acyl-carrier-protein] synthase II: APS56_11420.
Step 26: 3-Oxohexadecanoyl-[acp] <=> (3R)-3-Hydroxypalmitoyl-[acyl-carrier protein]. (3R)-3-Hydroxypalmitoyl-[acyl-carrier protein] + NADP+ <=> 3-Oxohexadecanoyl-[acp] + NADPH + H+ (R04543, EC 1.1.1.100). Catalysed by 3-oxoacyl-[acyl-carrier protein] reductase: APS56_02005, APS56_02855, APS56_14270, APS56_15130.
Step 27: (3R)-3-Hydroxypalmitoyl-[acyl-carrier protein] <=> trans-Hexadec-2-enoyl-[acp]. (3R)-3-Hydroxypalmitoyl-[acyl-carrier protein] <=> trans-Hexadec-2-enoyl-[acp] + H2O (R04544, EC 4.2.1.59). Catalysed by UDP-3-O-[3-hydroxymyristoyl] N-acetylglucosamine deacetylase / 3-hydroxyacyl-[acyl-carrier-protein] dehydratase: APS56_02030.
Step 28: trans-Hexadec-2-enoyl-[acp] <=> Hexadecanoyl-[acp]. Hexadecanoyl-[acp] + NAD+ <=> trans-Hexadec-2-enoyl-[acp] + NADH + H+ (R04969, EC 1.3.1.9). Catalysed by enoyl-[acyl-carrier protein] reductase I: APS56_16400; enoyl-[acyl-carrier protein] reductase II: APS56_04370. Alternatively: Hexadecanoyl-[acp] + NADP+ <=> trans-Hexadec-2-enoyl-[acp] + NADPH + H+ (R04970, EC 1.3.1.10). Catalysed by enoyl-[acyl-carrier protein] reductase I: APS56_16400.

[Fatty acid biosynthesis, initiation (module M00082, complete in this genome)]
Step 1: Acetyl-CoA <=> Malonyl-CoA. ATP + Acetyl-CoA + HCO3- <=> ADP + Orthophosphate + Malonyl-CoA (R00742, EC 6.4.1.2). Catalysed by acetyl-CoA carboxylase, biotin carboxylase subunit: APS56_11195; acetyl-CoA carboxylase carboxyl transferase subunit alpha: APS56_04025; acetyl-CoA carboxylase carboxyl transferase subunit beta: APS56_14315; acetyl-CoA carboxylase biotin carboxyl carrier protein: APS56_11190.
Step 2: Malonyl-CoA => Malonyl-[acyl-carrier protein]. Malonyl-CoA + Acyl-carrier protein <=> CoA + Malonyl-[acyl-carrier protein] (R01626, EC 2.3.1.39). Catalysed by [acyl-carrier-protein] S-malonyltransferase: APS56_08885.
Step 3: From the substrate of step 1: Acetyl-CoA => Acetyl-[acyl-carrier protein]. Reaction R01624. No gene is listed for this step.
Step 4: Acetyl-[acyl-carrier protein] + Malonyl-[acyl-carrier protein] => Acetoacetyl-[acp]. Reaction R04355 (APS56_11420), as in step 1 of module M00083.
Alternative to steps 3-4: Acetyl-CoA + Malonyl-[acyl-carrier protein] => Acetoacetyl-[acp]. Acetyl-CoA + Malonyl-[acyl-carrier protein] <=> Acetoacetyl-[acp] + CoA + CO2 (R10707, EC 2.3.1.180). Catalysed by 3-oxoacyl-[acyl-carrier-protein] synthase III: APS56_05030, APS56_06595, APS56_11185.

[Further reactions]
Hexadecanoic acid => Palmitoyl-CoA. ATP + Hexadecanoic acid + CoA <=> AMP + Palmitoyl-CoA + Diphosphate (R01280, EC 6.2.1.3). Catalysed by long-chain-fatty-acid---CoA ligase: APS56_07785.
Acyl-[acyl-carrier protein] + Malonyl-[acyl-carrier protein] => 3-Oxoacyl-[acyl-carrier protein]. Acyl-[acyl-carrier protein] + Malonyl-[acyl-carrier protein] <=> 3-Oxoacyl-[acyl-carrier protein] + CO2 + Acyl-carrier protein (R02768, EC 2.3.1.179). Catalysed by 3-oxoacyl-[acyl-carrier-protein] synthase II: APS56_11420.
3-Oxoacyl-[acyl-carrier protein] <=> (3R)-3-Hydroxyacyl-[acyl-carrier protein]. (3R)-3-Hydroxyacyl-[acyl-carrier protein] + NADP+ <=> 3-Oxoacyl-[acyl-carrier protein] + NADPH + H+ (R02767, EC 1.1.1.100). Catalysed by 3-oxoacyl-[acyl-carrier protein] reductase: APS56_02005, APS56_02855, APS56_14270, APS56_15130.
(3R)-3-Hydroxyacyl-[acyl-carrier protein] <=> trans-2,3-Dehydroacyl-[acyl-carrier protein]. (3R)-3-Hydroxyacyl-[acyl-carrier protein] <=> trans-2,3-Dehydroacyl-[acyl-carrier protein] + H2O (R10208, EC 4.2.1.59). Catalysed by UDP-3-O-[3-hydroxymyristoyl] N-acetylglucosamine deacetylase / 3-hydroxyacyl-[acyl-carrier-protein] dehydratase: APS56_02030.
trans-2,3-Dehydroacyl-[acyl-carrier protein] <=> Acyl-[acyl-carrier protein]. Acyl-[acyl-carrier protein] + NAD+ <=> trans-2,3-Dehydroacyl-[acyl-carrier protein] + NADH + H+ (R01403, EC 1.3.1.9). Catalysed by enoyl-[acyl-carrier protein] reductase I: APS56_16400; enoyl-[acyl-carrier protein] reductase II: APS56_04370.
trans-2,3-Dehydroacyl-[acyl-carrier protein] <=> Acyl-[acyl-carrier protein]. Acyl-[acyl-carrier protein] + NADP+ <=> trans-2,3-Dehydroacyl-[acyl-carrier protein] + NADPH + H+ (R01404, EC 1.3.1.10). Catalysed by enoyl-[acyl-carrier protein] reductase I: APS56_16400.
Hexadecanoyl-[acp] + Malonyl-[acyl-carrier protein] => 3-Oxostearoyl-[acp]. Hexadecanoyl-[acp] + Malonyl-[acyl-carrier protein] <=> 3-Oxostearoyl-[acp] + Acyl-carrier protein + CO2 (R07762, EC 2.3.1.179). Catalysed by 3-oxoacyl-[acyl-carrier-protein] synthase II: APS56_11420.
3-Oxostearoyl-[acp] <=> (3R)-3-Hydroxyoctadecanoyl-[acyl-carrier protein]. 3-Oxostearoyl-[acp] + NADPH + H+ <=> (3R)-3-Hydroxyoctadecanoyl-[acyl-carrier protein] + NADP+ (R07763, EC 1.1.1.100). Catalysed by 3-oxoacyl-[acyl-carrier protein] reductase: APS56_02005, APS56_02855, APS56_14270, APS56_15130.
(2E)-Octadecenoyl-[acp] <=> Octadecanoyl-[acyl-carrier protein]. (2E)-Octadecenoyl-[acp] + NADH + H+ <=> Octadecanoyl-[acyl-carrier protein] + NAD+ (R07765, EC 1.3.1.9). Catalysed by enoyl-[acyl-carrier protein] reductase I: APS56_16400; enoyl-[acyl-carrier protein] reductase II: APS56_04370.
Octadecanoyl-[acyl-carrier protein] => Oleoyl-[acyl-carrier protein]. Octadecanoyl-[acyl-carrier protein] + 2 Reduced ferredoxin + Oxygen + 2 H+ <=> Oleoyl-[acyl-carrier protein] + 2 Oxidized ferredoxin + 2 H2O (R03370, EC 1.14.19.2). Catalysed by acyl-[acyl-carrier protein] desaturase: APS56_10350.
Hexadecanoyl-[acp] => Hexadecenoyl-[acyl-carrier protein]. Hexadecanoyl-[acp] + 2 Reduced ferredoxin + Oxygen + 2 H+ <=> Hexadecenoyl-[acyl-carrier protein] + 2 Oxidized ferredoxin + 2 H2O (R08161, EC 1.14.19.2). Catalysed by acyl-[acyl-carrier protein] desaturase: APS56_10350.
Long-chain fatty acid => Long-chain acyl-CoA. ATP + Long-chain fatty acid + CoA <=> AMP + Diphosphate + Long-chain acyl-CoA (R00390, EC 6.2.1.3). Catalysed by long-chain-fatty-acid---CoA ligase: APS56_07785.

[Other genes on the map]
APS56_02210: acyl carrier protein [K02078]
APS56_11415: acyl carrier protein [K02078]

[Modules complete in this genome]
beta-Oxidation, acyl-CoA synthesis (M00086)
Fatty acid biosynthesis, initiation (M00082)
Fatty acid biosynthesis, elongation (M00083)
